480035.4 (emmamglass/ProbioticsAndWomensHealth): Metabolism of xenobiotics by cytochrome P450
Organism: Nocardia wallacei
30 reactions and 23 genes.
The model file names no subsystems; reactions are grouped by the subsystem or pathway that their identifiers have in BiGG, VMH, KEGG or MetaCyc, so a group may be only a fragment of its pathway.
Identifiers like rpa:RPA2018 are KEGG genes, often of other species, which seem to stand in for this genome's matching genes.

- Chloral hydrate + NADH + H+ <-> Trichloroethanol + H2O + NAD in the cytosol. Trichloroethanol:NAD+ oxidoreductase (EC 1.1.1.1), encoded by rpa:RPA2018 or ntp:CRH09_16320 or amd:AMED_7375 or rpc:RPC_2974 or nfa:NFA_35090 or hya:HY04AAS1_1631 or lbj:LBJ_2359 or msm:MSMEG_6616 or nfa:NFA_38820 or gob:Gobs_1778 or esi:Exig_1536 or btb:BMB171_C3171.
- 2,3-Epoxyaflatoxin B1 + GSH <-> Aflatoxin B1exo-8,9-epoxide-GSH in the cytosol. glutathione-S-transferase (EC 2.5.1.18), encoded by noz:DMB37_15460 or bbt:BBta_6889 or hsi:BOX17_13615 or sye:Syncc9902_1396 or abs:AZOBR_p1130155 or rbd:ALSL_1589 or app:CAP2UW1_3233.
- 2,2-Dichlorooxirane + GSH <-> 2-(S-Glutathionyl)acetyl chloride + H+ + Cl- in the cytosol. 1,1-Dichloroethylene-Epoxide:Glutathione S-(Chloroepoxyethyl)Transferase [2-(S-Glutathionyl)Acetyl-Chloride-Forming] (EC 2.5.1.18), encoded by noz:DMB37_15460 or bbt:BBta_6889 or hsi:BOX17_13615 or sye:Syncc9902_1396 or abs:AZOBR_p1130155 or rbd:ALSL_1589 or app:CAP2UW1_3233.
- TCE + GSH <-> DCVG + H+ + Cl- in the cytosol. Trichloroethene:Glutathione S-(1,2-Dichlorovinyl)Transferase (EC 2.5.1.18), encoded by noz:DMB37_15460 or bbt:BBta_6889 or hsi:BOX17_13615 or sye:Syncc9902_1396 or abs:AZOBR_p1130155 or rbd:ALSL_1589 or app:CAP2UW1_3233.
- GSH + 2-(S-Glutathionyl)acetyl chloride <-> 2-(S-Glutathionyl)acetyl glutathione + H+ + Cl- in the cytosol. 2-(S-Glutathionyl)Acetyl-Chloride:Glutathione 2-(S-Glutathionyl)Acetyltransferase (EC 2.5.1.18), encoded by noz:DMB37_15460 or bbt:BBta_6889 or hsi:BOX17_13615 or sye:Syncc9902_1396 or abs:AZOBR_p1130155 or rbd:ALSL_1589 or app:CAP2UW1_3233.
- Chloroacetyl chloride + GSH <-> S-(2-Chloroacetyl)glutathione + H+ + Cl- in the cytosol. Chloroacetyl-Chloride:Glutathione S-Chloroacetyltransferase (EC 2.5.1.18), encoded by noz:DMB37_15460 or bbt:BBta_6889 or hsi:BOX17_13615 or sye:Syncc9902_1396 or abs:AZOBR_p1130155 or rbd:ALSL_1589 or app:CAP2UW1_3233.
- 1-Nitronaphthalene-5,6-oxide + GSH <-> 1-Nitro-5-hydroxy-6-glutathionyl-5,6-dihydronaphthalene in the cytosol. 1-Nitro-5-Hydroxy-6-Glutathionyl-5,6-Dihydronaphthalene Glutathione-Lyase (Epoxide-Forming) (EC 2.5.1.18), encoded by noz:DMB37_15460 or bbt:BBta_6889 or hsi:BOX17_13615 or sye:Syncc9902_1396 or abs:AZOBR_p1130155 or rbd:ALSL_1589 or app:CAP2UW1_3233.
- 1-Nitronaphthalene-7,8-oxide + GSH <-> 1-Nitro-7-hydroxy-8-glutathionyl-7,8-dihydronaphthalene in the cytosol. 1-Nitro-7-Hydroxy-8-Glutathionyl-7,8-Dihydronaphthalene Glutathione-Lyase (Epoxide-Forming) (EC 2.5.1.18), encoded by noz:DMB37_15460 or bbt:BBta_6889 or hsi:BOX17_13615 or sye:Syncc9902_1396 or abs:AZOBR_p1130155 or rbd:ALSL_1589 or app:CAP2UW1_3233.
- Bromobenzene-2,3-oxide + GSH <-> 2,3-Dihydro-2-S-glutathionyl-3-hydroxy bromobenzene in the cytosol. 2,3-Dihydro-2-S-Glutathionyl-3-Hydroxy Bromobenzene Glutathione-Lyase (Epoxide-Forming) (EC 2.5.1.18), encoded by noz:DMB37_15460 or bbt:BBta_6889 or hsi:BOX17_13615 or sye:Syncc9902_1396 or abs:AZOBR_p1130155 or rbd:ALSL_1589 or app:CAP2UW1_3233.
- (1S,2R)-Naphthalene epoxide + GSH <-> (1S)-Hydroxy-(2S)-glutathionyl-1,2-dihydronaphthalene in the cytosol. (1S)-Hydroxy-(2S)-Glutathionyl-1,2-Dihydronaphthalene Glutathione-Lyase (Epoxide-Forming) (EC 2.5.1.18), encoded by noz:DMB37_15460 or bbt:BBta_6889 or hsi:BOX17_13615 or sye:Syncc9902_1396 or abs:AZOBR_p1130155 or rbd:ALSL_1589 or app:CAP2UW1_3233.
- 2,2-Dichloroacetaldehyde + GSH <-> S-(2,2-Dichloro-1-hydroxy)ethyl glutathione in the cytosol. S-(2,2-Dichloro-1-Hydroxy)Ethyl-Glutathione 2,2-Dichloroacetaldehyde-Lyase (Glutathione-Forming) (EC 2.5.1.18), encoded by noz:DMB37_15460 or bbt:BBta_6889 or hsi:BOX17_13615 or sye:Syncc9902_1396 or abs:AZOBR_p1130155 or rbd:ALSL_1589 or app:CAP2UW1_3233.
- Benzo[a]pyrene-4,5-oxide + GSH <-> 4,5-Dihydro-4-hydroxy-5-S-glutathionyl-benzo[a]pyrene in the cytosol. 4,5-Dihydro-4-Hydroxy-5-S-Glutathionyl-Benzo[A]Pyrene Glutathione-Lyase (Epoxide-Forming) (EC 2.5.1.18), encoded by noz:DMB37_15460 or bbt:BBta_6889 or hsi:BOX17_13615 or sye:Syncc9902_1396 or abs:AZOBR_p1130155 or rbd:ALSL_1589 or app:CAP2UW1_3233.
- 2-Bromoacetaldehyde + GSH <-> HBr + S-(Formylmethyl)glutathione + H+ in the cytosol. 2-Bromoacetaldehyde:Glutathione S-(Formylmethyl)Transferase (EC 2.5.1.18), encoded by noz:DMB37_15460 or bbt:BBta_6889 or hsi:BOX17_13615 or sye:Syncc9902_1396 or abs:AZOBR_p1130155 or rbd:ALSL_1589 or app:CAP2UW1_3233.
- 1,2-Dibromoethane + GSH <-> Glutathione episulfonium ion + H+ + 2 HBr in the cytosol. 1,2-Dibromoethane:Glutathione Ethylenetransferase (EC 2.5.1.18), encoded by noz:DMB37_15460 or bbt:BBta_6889 or hsi:BOX17_13615 or sye:Syncc9902_1396 or abs:AZOBR_p1130155 or rbd:ALSL_1589 or app:CAP2UW1_3233.
- GSH + (1S,2R)-Naphthalene epoxide <-> (1R)-Glutathionyl-(2R)-hydroxy-1,2-dihydronaphthalene in the cytosol. (1R)-Glutathionyl-(2R)-Hydroxy-1,2-Dihydronaphthalene Glutathione-Lyase (Epoxide-Forming) (EC 2.5.1.18), encoded by noz:DMB37_15460 or bbt:BBta_6889 or hsi:BOX17_13615 or sye:Syncc9902_1396 or abs:AZOBR_p1130155 or rbd:ALSL_1589 or app:CAP2UW1_3233.
- Bromobenzene-3,4-oxide + GSH <-> 3,4-Dihydro-3-hydroxy-4-S-glutathionyl bromobenzene in the cytosol. 3,4-Dihydro-3-Hydroxy-4-S-Glutathionyl Bromobenzene Glutathione-Lyase (Epoxide-Forming) (EC 2.5.1.18), encoded by noz:DMB37_15460 or bbt:BBta_6889 or hsi:BOX17_13615 or sye:Syncc9902_1396 or abs:AZOBR_p1130155 or rbd:ALSL_1589 or app:CAP2UW1_3233.
- GSH + 1-Nitronaphthalene-5,6-oxide <-> 1-Nitro-5-glutathionyl-6-hydroxy-5,6-dihydronaphthalene in the cytosol. 1-Nitro-5-Glutathionyl-6-Hydroxy-5,6-Dihydronaphthalene Glutathione-Lyase (Epoxide-Forming) (EC 2.5.1.18), encoded by noz:DMB37_15460 or bbt:BBta_6889 or hsi:BOX17_13615 or sye:Syncc9902_1396 or abs:AZOBR_p1130155 or rbd:ALSL_1589 or app:CAP2UW1_3233.
- (1R,2S)-Naphthalene epoxide + GSH <-> (1R)-Hydroxy-(2R)-glutathionyl-1,2-dihydronaphthalene in the cytosol. (1R)-Hydroxy-(2R)-Glutathionyl-1,2-Dihydronaphthalene Glutathione-Lyase (Epoxide-Forming) (EC 2.5.1.18), encoded by noz:DMB37_15460 or bbt:BBta_6889 or hsi:BOX17_13615 or sye:Syncc9902_1396 or abs:AZOBR_p1130155 or rbd:ALSL_1589 or app:CAP2UW1_3233.
- GSH + 1-Nitronaphthalene-7,8-oxide <-> 1-Nitro-7-glutathionyl-8-hydroxy-7,8-dihydronaphthalene in the cytosol. 1-Nitro-7-Glutathionyl-8-Hydroxy-7,8-Dihydronaphthalene Glutathione-Lyase (Epoxide-Forming) (EC 2.5.1.18), encoded by noz:DMB37_15460 or bbt:BBta_6889 or hsi:BOX17_13615 or sye:Syncc9902_1396 or abs:AZOBR_p1130155 or rbd:ALSL_1589 or app:CAP2UW1_3233.
- NNK (carcinogen) + NADPH + H+ <-> 4-(Methylnitrosamino)-1-(3-pyridyl)-1-butanol + NADP in the cytosol. carbonyl reductase (EC 1.1.1.146, 1.1.1.184, 1.3.1.20), encoded by hoh:Hoch_4302.
- H2O + Bromobenzene-3,4-oxide <-> Bromobenzene-3,4-dihydrodiol in the cytosol. bromobenzene-3,4-oxide hydrolase (EC 3.3.2.9), encoded by fal:FRAAL3740 or fal:FRAAL1691 or fra:Francci3_2199.
- H2O + (1R,2S)-Naphthalene epoxide <-> trans-1,2-Dihydronaphthalene-1,2-diol in the cytosol. (1R,2S)-naphthalene 1,2-oxide hydrolase (EC 3.3.2.9), encoded by fal:FRAAL3740 or fal:FRAAL1691 or fra:Francci3_2199.
- H2O + 2,3-Epoxyaflatoxin B1 <-> Aflatoxin B1 diol in the cytosol. epoxide hydrolase (EC 3.3.2.9), encoded by fal:FRAAL3740 or fal:FRAAL1691 or fra:Francci3_2199.
- 1a,11b-Dihydro-4,9-dimethylbenz[a]anthra[3,4-b]oxirene + H2O <-> trans-3,4-Dihydro-3,4-dihydroxy-7,12-dimethylbenz[a]anthracene in the cytosol. microsomal epoxide hydrolase (EC 3.3.2.9), encoded by fal:FRAAL3740 or fal:FRAAL1691 or fra:Francci3_2199.
- H2O + (1S,2R)-Naphthalene epoxide <-> 1,2-Dihydronaphthalene-1,2-diol in the cytosol. (1S,2R)-naphthalene 1,2-oxide hydrolase (EC 3.3.2.9), encoded by fal:FRAAL3740 or fal:FRAAL1691 or fra:Francci3_2199.
- Benzo[a]pyrene-7,8-oxide + H2O <-> Benzo[a]pyrene-cis-7,8-dihydrodiol in the cytosol. benzo[a]pyrene-7,8-oxide hydrolase (EC 3.3.2.9), encoded by fal:FRAAL3740 or fal:FRAAL1691 or fra:Francci3_2199.
- Benzo[a]pyrene-cis-7,8-dihydrodiol + GSH <-> 7,8-Dihydro-7-hydroxy-8-S-glutathionyl-benzo[a]pyrene + H2O in the cytosol. 7,8-dihydro-7-hydroxy-8-S-glutathionyl-benzo[a]pyrene hydrolase (EC 2.5.1.18), encoded by noz:DMB37_15460 or bbt:BBta_6889 or hsi:BOX17_13615 or sye:Syncc9902_1396 or abs:AZOBR_p1130155 or rbd:ALSL_1589 or app:CAP2UW1_3233.
- H2O + 1-Nitronaphthalene-5,6-oxide <-> 1,2-Dihydro-5-nitro-1,2-naphthalenediol in the cytosol. 1-nitronaphthalene-5,6-oxide hydrolase (EC 3.3.2.9), encoded by fal:FRAAL3740 or fal:FRAAL1691 or fra:Francci3_2199.
- 7,12-Dimethylbenz[a]anthracene 5,6-oxide + H2O <-> trans-5,6-Dihydro-5,6-dihydroxy-7,12-dimethylbenz[a]anthracene in the cytosol. microsomal epoxide hydrolase (EC 3.3.2.9), encoded by fal:FRAAL3740 or fal:FRAAL1691 or fra:Francci3_2199.
- H2O + Bromobenzene-2,3-oxide <-> Bromobenzene-2,3-dihydrodiol in the cytosol. bromobenzene-2,3-oxide hydrolase (EC 3.3.2.9), encoded by fal:FRAAL3740 or fal:FRAAL1691 or fra:Francci3_2199.